Pyridoxal 5'-phosphate salvage in Flavobacterium rivuli WB 3.3-2 = DSM 21788

Class: Cofactor metabolism. Proteins placed by automatic annotation (unreviewed entries).

Sub-pathway: pyridoxal 5'-phosphate from pyridoxine 5'-phosphate
Step 1 of 1: pyridoxal 5'-phosphate synthase (EC 1.4.3.5). Genes: pdxH (Q765_04360, A0A0A2M520)
  pyridoxine 5'-phosphate + O2 = pyridoxal 5'-phosphate + H2O2 [RHEA:15149]
  pyridoxamine 5'-phosphate + O2 + H2O = pyridoxal 5'-phosphate + H2O2 + NH4(+) [RHEA:15817]
